PpGpp biosynthesis in Bacillus benzoevorans

Class: Purine metabolism. Proteins placed by automatic annotation (unreviewed entries).

Sub-pathway: ppGpp from GTP
Step 1 of 2: GTP diphosphokinase (EC 2.7.6.5). Genes: HNR53_002560 (A0A7X0HUQ5)
  GTP + ATP = guanosine 3'-diphosphate 5'-triphosphate + AMP [RHEA:22088]

Not placed at a step:
Other members. Genes: HNR53_000146 (A0A7X0HMH8)
